Organism: Oryza sativa Kitaake
Source: MapMan bin assignment (PLAZA 5.0)

Component (1):
OsKitaake05g215200

Component (1):
OsKitaake06g009800

MapMan bin: External stimuli response > symbiont > symbiosis signalling pathway > CCaMK-IPD3 kinase complex
Identifier: 26.10.1.5
Parent bin: External stimuli response > symbiont > symbiosis signalling pathway
Child terms with annotated genes: External stimuli response > symbiont > symbiosis signalling pathway > CCaMK-IPD3 kinase complex > component CCaMK (1); External stimuli response > symbiont > symbiosis signalling pathway > CCaMK-IPD3 kinase complex > component IPD3/CYCLOPS (1)
